L-citrulline biosynthesis

Organism: Cucumis melo
Source: MuskmelonCyc enzyme list, placed on PMN pathways by enzyme name (computationally predicted pathway/genome database)

Reactions in order:
1. L-glutamine + H2O => L-glutamate + ammonia + H+ (EC 3.5.1.38, 3.5.1.2; GLUTAMIN-RXN)
   enzyme: glutaminase, encoded by MELO3C014033.2, MELO3C006993.2, MELO3C007757.2, MELO3C005680.2, MELO3C012156.2, MELO3C011808.2, MELO3C013152.2, MELO3C013218.2, MELO3C013371.2, MELO3C013372.2, MELO3C012572.2, MELO3C015940.2, MELO3C024240.2, MELO3C020793.2, MELO3C020794.2, MELO3C025846.2, MELO3C026828.2, MELO3C008481.2, MELO3C025766.2, MELO3C011485.2, MELO3C003479.2, MELO3C009759.2, MELO3C009168.2, MELO3C014457.2, MELO3C023021.2, MELO3C023047.2
2. L-glutamate + ATP => γ-L-glutamyl 5-phosphate + ADP (EC 2.7.2.11; GLUTKIN-RXN)
   enzyme: glutamate 5-kinase, encoded by MELO3C008245.2, MELO3C029889.2, MELO3C009229.2
3. γ-L-glutamyl 5-phosphate + NADPH + H+ => L-glutamate 5-semialdehyde + phosphate + NADP+ (EC 1.2.1.41; GLUTSEMIALDEHYDROG-RXN)
   enzyme: glutamate-5-semialdehyde dehydrogenase, encoded by MELO3C008245.2, MELO3C029889.2, MELO3C009229.2
4. an electron-transfer quinone + L-proline [in] => an electron-transfer quinol + H+ [in] + (S)-1-pyrroline-5-carboxylate [in] (EC 1.5.5.2; RXN-14903; location: inner membrane (sensu Gram-negative Bacteria))
   enzyme: proline dehydrogenase, encoded by MELO3C022076.2
5. H+ + H2O + (S)-1-pyrroline-5-carboxylate <=> L-glutamate 5-semialdehyde (SPONTPRO-RXN; spontaneous)
6. L-glutamate + L-glutamate 5-semialdehyde => L-ornithine + 2-oxoglutarate (EC 2.6.1.13; ORNITHINE-GLU-AMINOTRANSFERASE-RXN)
   enzyme: ornithine aminotransferase, encoded by MELO3C035663.2, MELO3C002752.2
   follows step 3
7. H2O + L-arginine => urea + L-ornithine (EC 3.5.3.1; ARGINASE-RXN)
   enzyme: arginase, encoded by MELO3C022492.2
8. L-ornithine + carbamoyl phosphate <=> H+ + L-citrulline + phosphate (EC 2.1.3.3; ORNCARBAMTRANSFER-RXN)
   enzyme: ornithine carbamoyltransferase, encoded by MELO3C003814.2
   follows step 6

Genes (34): MELO3C014033.2, MELO3C006993.2, MELO3C007757.2, MELO3C005680.2, MELO3C012156.2, MELO3C011808.2, MELO3C013152.2, MELO3C013218.2, MELO3C013371.2, MELO3C013372.2, MELO3C012572.2, MELO3C015940.2, MELO3C024240.2, MELO3C020793.2, MELO3C020794.2, MELO3C025846.2, MELO3C026828.2, MELO3C008481.2, MELO3C025766.2, MELO3C011485.2, MELO3C003479.2, MELO3C009759.2, MELO3C009168.2, MELO3C014457.2, GATB, MELO3C023047.2, MELO3C008245.2, MELO3C029889.2, MELO3C009229.2, MELO3C022076.2, MELO3C035663.2, MELO3C002752.2, MELO3C022492.2, MELO3C003814.2

Identifier: CITRULBIO-PWY
Pathway class: L-citrulline Biosynthesis
Linked pathways: L-proline -> L-proline biosynthesis I; L-glutamine -> L-glutamine biosynthesis I
Evidence in the reference record: computational

Summary (from the reference record of this pathway):
General Information: L-citrulline is a non-standard amino acid that is not normally incorporated into proteins during protein synthesis. The name citrulline was coined in 1930 from Citrullus lanatus var lanatus, the Latin name of the watermelon, from which it was first isolated. Citrulline might be an import metabolite involved in the shuttling of nitrogen between the mitochondrion and chloroplast. The existence of an ornithine-citrulline shuttle has been speculated. This shuttle would allow the safe transport of the toxic metabolite ammonia in the form of amino acids. The ornithine-citrulline shuttle also provides a means for the transport of carbon dioxide from mitochondria to plastids [PMID 16143558]. L-ornithine is an important precursor in the biosynthesis of polyamines. Note on the pathway's relevance in Arabidopsis: To the best of our knowledge, the pathway presented here has not been confirmed although all the steps of which it is composed have enzymes associated to them (experimentally demonstrated or not). For this reason, we have kept this pathway in the database until further evidence proves or disprove its existence. In plants, the conversion of L-glutamate to L-glutamate-5-semialdehyde is catalyzed by a bifunctional enzyme, δ1-pyrroline-5-carboxylate synthetase, that has both γ-glutamyl kinase and γ-glutamyl phosphate reductase activities [PMID 9223347].
